Thiamine metabolism - Xanthomonas oryzae pv. oryzicola BLS256
KEGG pathway xor00730
Organism: Xanthomonas oryzae pv. oryzicola BLS256 (Prokaryotes > Bacteria > other Gammaproteobacteria > Xanthomonas)
The steps and any description are KEGG's general ones. This genome's genes are matched to them by orthology.
Class: Metabolism > Metabolism of cofactors and vitamins

[Thiamine biosynthesis, prokaryotes, AIR (+ DXP/tyrosine) => TMP/TPP (module M00127, partly present)]
(1) Sulfur-carrier protein => Adenylyl-[sulfur-carrier protein]. Reaction R07459. No gene is listed for this step.
(2) Adenylyl-[sulfur-carrier protein] => Thiocarboxy-[sulfur-carrier protein]. Reaction R07461. No gene is listed for this step.
(3) New starting compound: L-Tyrosine => Iminoglycine. Reaction R10246. No gene is listed for this step.
(4) 1-Deoxy-D-xylulose 5-phosphate + Iminoglycine + Thiocarboxy-[sulfur-carrier protein] => 2-[(2R,5Z)-2-Carboxy-4-methylthiazol-5(2H)-ylidene]ethyl phosphate. 1-Deoxy-D-xylulose 5-phosphate + Iminoglycine + Thiocarboxy-[sulfur-carrier protein] <=> 2-[(2R,5Z)-2-Carboxy-4-methylthiazol-5(2H)-ylidene]ethyl phosphate + Sulfur-carrier protein + 2 H2O (R10247, EC 2.8.1.10). Catalysed by thiazole synthase: thiG (XOC_3545).
(5) 2-[(2R,5Z)-2-Carboxy-4-methylthiazol-5(2H)-ylidene]ethyl phosphate => 2-(2-Carboxy-4-methylthiazol-5-yl)ethyl phosphate. Reaction R09977. No gene is listed for this step.
(6) New starting compound: Aminoimidazole ribotide => 4-Amino-2-methyl-5-(phosphooxymethyl)pyrimidine. Aminoimidazole ribotide + S-Adenosyl-L-methionine <=> 4-Amino-2-methyl-5-(phosphooxymethyl)pyrimidine + 5'-Deoxyadenosine + L-Methionine + Formate + CO (R03472, EC 4.1.99.17). Catalysed by phosphomethylpyrimidine synthase: thiC (XOC_3712).
(7) 4-Amino-2-methyl-5-(phosphooxymethyl)pyrimidine => 4-Amino-5-hydroxymethyl-2-methylpyrimidine diphosphate. ATP + 4-Amino-2-methyl-5-(phosphooxymethyl)pyrimidine <=> ADP + 4-Amino-5-hydroxymethyl-2-methylpyrimidine diphosphate (R04509, EC 2.7.4.7). Catalysed by hydroxymethylpyrimidine/phosphomethylpyrimidine kinase: thiD (XOC_2141).
(8) 4-Amino-5-hydroxymethyl-2-methylpyrimidine diphosphate + 2-(2-Carboxy-4-methylthiazol-5-yl)ethyl phosphate => Thiamin monophosphate. 4-Amino-5-hydroxymethyl-2-methylpyrimidine diphosphate + 2-(2-Carboxy-4-methylthiazol-5-yl)ethyl phosphate <=> Thiamin monophosphate + Diphosphate + CO2 (R10712, EC 2.5.1.3). Catalysed by thiamine-phosphate pyrophosphorylase: thiE (XOC_3672).
(9) Thiamin monophosphate => Thiamin diphosphate. ATP + Thiamin monophosphate <=> ADP + Thiamin diphosphate (R00617, EC 2.7.4.16). Catalysed by thiamine-monophosphate kinase: thiL (XOC_0818).

[Thiamine salvage pathway, HMP/HET => TMP (module M00899, partly present)]
(1) 5-(2-Hydroxyethyl)-4-methylthiazole => 4-Methyl-5-(2-phosphooxyethyl)thiazole. Reaction R04448. No gene is listed for this step.
(2) New starting compound: 4-Amino-5-hydroxymethyl-2-methylpyrimidine => 4-Amino-2-methyl-5-(phosphooxymethyl)pyrimidine. ATP + 4-Amino-5-hydroxymethyl-2-methylpyrimidine <=> ADP + 4-Amino-2-methyl-5-(phosphooxymethyl)pyrimidine (R03471, EC 2.7.1.49). Catalysed by hydroxymethylpyrimidine/phosphomethylpyrimidine kinase: thiD.
(3) 4-Amino-2-methyl-5-(phosphooxymethyl)pyrimidine => 4-Amino-5-hydroxymethyl-2-methylpyrimidine diphosphate. Reaction R04509 (thiD), as in step 7 of module M00127.
(4) 4-Amino-5-hydroxymethyl-2-methylpyrimidine diphosphate + 4-Methyl-5-(2-phosphooxyethyl)thiazole => Thiamin monophosphate. 4-Amino-5-hydroxymethyl-2-methylpyrimidine diphosphate + 4-Methyl-5-(2-phosphooxyethyl)thiazole <=> Diphosphate + Thiamin monophosphate (R03223, EC 2.5.1.3). Catalysed by thiamine-phosphate pyrophosphorylase: thiE.

[Further reactions]
  Thiamin monophosphate => Thiamine. Thiamin monophosphate + H2O <=> Thiamine + Orthophosphate (R02135, EC 3.1.3.1, 3.1.3.100). Catalysed by alkaline phosphatase: XOC_1692; ribosome biogenesis GTPase / thiamine phosphate phosphatase: XOC_3761.
  Thiamin diphosphate => Thiamin monophosphate. Thiamin diphosphate + H2O <=> Thiamin monophosphate + Orthophosphate (R00615, EC 3.6.1.-). Catalysed by ribosome biogenesis GTPase / thiamine phosphate phosphatase: XOC_3761.
  Thiamin diphosphate => Thiamin triphosphate. Thiamin diphosphate + ADP <=> Thiamin triphosphate + AMP (R11319, EC 2.7.4.3). Catalysed by adenylate kinase: adk (XOC_3699).
  D-Glyceraldehyde 3-phosphate + Pyruvate => 1-Deoxy-D-xylulose 5-phosphate. Pyruvate + D-Glyceraldehyde 3-phosphate <=> 1-Deoxy-D-xylulose 5-phosphate + CO2 (R05636, EC 2.2.1.7). Catalysed by 1-deoxy-D-xylulose-5-phosphate synthase: dxs (XOC_1883).
